Organism: Psilocybe cyanescens. Proteins placed by automatic annotation (unreviewed entries).

Sub-pathway: CO(2) and NH(3) from urea (urease route)
Step 1 of 1: urease (EC 3.5.1.5). Genes: CVT25_001448 (A0A409WNR9)
  urea + 2 H2O + H(+) = hydrogencarbonate + 2 NH4(+) [RHEA:20557]

Pathway: urea degradation (nitrogen metabolism) in Psilocybe cyanescens.
